Heme O biosynthesis in Aquirufa antheringensis

Class: Porphyrin-containing compound metabolism. Proteins placed by automatic annotation (unreviewed entries).

Sub-pathway: heme O from protoheme
Step 1 of 1: heme o synthase (EC 2.5.1.141). Genes: cyoE (EWU20_03220, A0A4Q9BDA5)
  heme b + (2E,6E)-farnesyl diphosphate + H2O = Fe(II)-heme o + diphosphate [RHEA:28070]
